Peptidoglycan biosynthesis in Petropleomorpha daqingensis

Class: Cell wall biogenesis. Proteins placed by automatic annotation (unreviewed entries).

Member: D-alanine--D-alanine ligase (EC 6.3.2.4). Genes: ddl (GGQ55_000605, A0A853CAH3), ddl (GGQ55_001687, A0A853CEC5)
  2 D-alanine + ATP = D-alanyl-D-alanine + ADP + phosphate + H(+) [RHEA:11224]
Member: UDP-N-acetylmuramate dehydrogenase (EC 1.3.1.98). Genes: murB (GGQ55_001201, A0A853CFQ1)
  UDP-N-acetyl-alpha-D-muramate + NADP(+) = UDP-N-acetyl-3-O-(1-carboxyvinyl)-alpha-D-glucosamine + NADPH + H(+) [RHEA:12248]
Member: glutamate racemase (EC 5.1.1.3). Genes: murI (GGQ55_003094, A0A853CHS0)
  L-glutamate = D-glutamate [RHEA:12813]
Member: UDP-N-acetylmuramoyl-L-alanine--D-glutamate ligase (EC 6.3.2.9). Genes: murD (GGQ55_004016, A0A853CNC6)
  UDP-N-acetyl-alpha-D-muramoyl-L-alanine + D-glutamate + ATP = UDP-N-acetyl-alpha-D-muramoyl-L-alanyl-D-glutamate + ADP + phosphate + H(+) [RHEA:16429]
Member: UDP-N-acetylglucosamine 1-carboxyvinyltransferase (EC 2.5.1.7). Genes: murA (GGQ55_000702, A0A853C9V7)
  phosphoenolpyruvate + UDP-N-acetyl-alpha-D-glucosamine = UDP-N-acetyl-3-O-(1-carboxyvinyl)-alpha-D-glucosamine + phosphate [RHEA:18681]
Member: UDP-N-acetylmuramate--L-alanine ligase (EC 6.3.2.8). Genes: murC (GGQ55_004019, A0A853CKP6)
  UDP-N-acetyl-alpha-D-muramate + L-alanine + ATP = UDP-N-acetyl-alpha-D-muramoyl-L-alanine + ADP + phosphate + H(+) [RHEA:23372]
Member: UDP-N-acetylmuramoyl-L-alanyl-D-glutamate--2,6-diaminopimelate ligase (EC 6.3.2.13). Genes: murE (GGQ55_004013, A0A853CIF9)
  UDP-N-acetyl-alpha-D-muramoyl-L-alanyl-D-glutamate + meso-2,6-diaminopimelate + ATP = UDP-N-acetyl-alpha-D-muramoyl-L-alanyl-gamma-D-glutamyl-meso-2,6-diaminopimelate + ADP + phosphate + H(+) [RHEA:23676]
Member: UDP-N-acetylmuramoyl-tripeptide--D-alanyl-D-alanine ligase (EC 6.3.2.10). Genes: murF (GGQ55_004014, A0A853CK46)
  D-alanyl-D-alanine + UDP-N-acetyl-alpha-D-muramoyl-L-alanyl-gamma-D-glutamyl-meso-2,6-diaminopimelate + ATP = UDP-N-acetyl-alpha-D-muramoyl-L-alanyl-gamma-D-glutamyl-meso-2,6-diaminopimeloyl-D-alanyl-D-alanine + ADP + phosphate + H(+) [RHEA:28374]
Member: phospho-N-acetylmuramoyl-pentapeptide-transferase (EC 2.7.8.13). Genes: mraY (GGQ55_004015, A0A853CJL5)
  UDP-N-acetyl-alpha-D-muramoyl-L-alanyl-gamma-D-glutamyl-meso-2,6-diaminopimeloyl-D-alanyl-D-alanine + di-trans,octa-cis-undecaprenyl phosphate = di-trans,octa-cis-undecaprenyl diphospho-N-acetyl-alpha-D-muramoyl-L-alanyl-D-glutamyl-meso-2,6-diaminopimeloyl-D-alanyl-D-alanine + UMP [RHEA:28386]
Member: undecaprenyldiphospho-muramoylpentapeptide beta-N-acetylglucosaminyltransferase (EC 2.4.1.227). Genes: murG (GGQ55_004018, A0A853CIX6)
  di-trans,octa-cis-undecaprenyl diphospho-N-acetyl-alpha-D-muramoyl-L-alanyl-D-glutamyl-meso-2,6-diaminopimeloyl-D-alanyl-D-alanine + UDP-N-acetyl-alpha-D-glucosamine = di-trans,octa-cis-undecaprenyl diphospho-[N-acetyl-alpha-D-glucosaminyl-(1->4)]-N-acetyl-alpha-D-muramoyl-L-alanyl-D-glutamyl-meso-2,6-diaminopimeloyl-D-alanyl-D-alanine + UDP + H(+) [RHEA:31227]
Other members. Genes: GGQ55_003542 (A0A853CH25), GGQ55_003185 (A0A853CHG2)
